Tetrahydrofolate interconversion in Aeromicrobium choanae

Class: One-carbon metabolism. Proteins placed by automatic annotation (unreviewed entries).

Member: glycine hydroxymethyltransferase (EC 2.1.2.1). Genes: glyA (SAMN06295964_1520, A0A1T4YYT4)
  (6R)-5,10-methylene-5,6,7,8-tetrahydrofolate + glycine + H2O = (6S)-5,6,7,8-tetrahydrofolate + L-serine [RHEA:15481]
Member: methylenetetrahydrofolate reductase (NADH) (EC 1.5.1.54); methylenetetrahydrofolate reductase [NAD(P)H] (EC 1.5.1.20). Genes: SAMN06295964_2806 (A0A1T4Z6Y6)
  (6S)-5-methyl-5,6,7,8-tetrahydrofolate + NAD(+) = (6R)-5,10-methylene-5,6,7,8-tetrahydrofolate + NADH + H(+) [RHEA:19821]
Member: methenyltetrahydrofolate cyclohydrolase (EC 3.5.4.9); methylenetetrahydrofolate dehydrogenase (NADP(+)) (EC 1.5.1.5). Genes: folD (SAMN06295964_2032, A0A1T4Z297)
  (6R)-5,10-methenyltetrahydrofolate + H2O = (6R)-10-formyltetrahydrofolate + H(+) [RHEA:23700]
  (6R)-5,10-methylene-5,6,7,8-tetrahydrofolate + NADP(+) = (6R)-5,10-methenyltetrahydrofolate + NADPH [RHEA:22812]
